Glyoxylate cycle in Janthinobacterium psychrotolerans

Class: Carbohydrate metabolism. Proteins placed by automatic annotation (unreviewed entries).

Sub-pathway: (S)-malate from isocitrate
Step 2 of 2: malate synthase (EC 2.3.3.9). Genes: aceB (ASR47_100580, A0A1A7BX01)
  glyoxylate + acetyl-CoA + H2O = (S)-malate + CoA + H(+) [RHEA:18181]
